Organism: Luteimonas salinisoli. Proteins placed by automatic annotation (unreviewed entries).

Member: anhydro-N-acetylmuramic acid kinase (EC 2.7.1.170). Genes: anmK (H0E84_02590, A0A853J991)
  1,6-anhydro-N-acetyl-beta-muramate + ATP + H2O = N-acetyl-D-muramate 6-phosphate + ADP + H(+) [RHEA:24952]
Member: UDP-N-acetylmuramate L-alanyl-gamma-D-glutamyl-meso-2,6-diaminoheptanedioate ligase (EC 6.3.2.45). Genes: mpl (H0E84_17455, A0A853JHV8)
  UDP-N-acetyl-alpha-D-muramate + L-alanyl-gamma-D-glutamyl-meso-2,6-diaminopimelate + ATP = UDP-N-acetyl-alpha-D-muramoyl-L-alanyl-gamma-D-glutamyl-meso-2,6-diaminopimelate + ADP + phosphate + H(+) [RHEA:29563]
Other members. Genes: nagZ (H0E84_06245, A0A853JBJ5)

Pathway: peptidoglycan recycling (cell wall biogenesis) in Luteimonas salinisoli.
